Pyridoxal 5'-phosphate biosynthesis in Dictyobacter kobayashii

Class: Cofactor biosynthesis. Proteins placed by automatic annotation (unreviewed entries).

Member: pyridoxal 5'-phosphate synthase (glutamine hydrolyzing) (EC 4.3.3.6). Genes: pdxS (KDK_23130, A0A402AHH9)
  aldehydo-D-ribose 5-phosphate + D-glyceraldehyde 3-phosphate + L-glutamine = pyridoxal 5'-phosphate + L-glutamate + phosphate + 3 H2O + H(+) [RHEA:31507]
